Carbohydrate metabolism > oxidative pentose phosphate pathway > oxidative phase
Marchantia polymorpha, MapMan bin assignment (MapMan store resource 538)

Identifier: 3.9.1
Parent bin: Carbohydrate metabolism > oxidative pentose phosphate pathway
Child terms with annotated genes: Carbohydrate metabolism > oxidative pentose phosphate pathway > oxidative phase > glucose-6-phosphate dehydrogenase (3); Carbohydrate metabolism > oxidative pentose phosphate pathway > oxidative phase > 6-phosphogluconolactonase (1); Carbohydrate metabolism > oxidative pentose phosphate pathway > oxidative phase > 6-phosphogluconate dehydrogenase (2)

Carbohydrate metabolism > oxidative pentose phosphate pathway > oxidative phase > glucose-6-phosphate dehydrogenase (3):
- mapoly0009s0122
- mapoly0052s0085
- mapoly0067s0088

Carbohydrate metabolism > oxidative pentose phosphate pathway > oxidative phase > 6-phosphogluconolactonase (1):
mapoly0009s0152

Carbohydrate metabolism > oxidative pentose phosphate pathway > oxidative phase > 6-phosphogluconate dehydrogenase (2):
mapoly0048s0006, mapoly0056s0142
